# Chromatin organisation > post-translational histone modification > histone acetylation > NuA4 histone acetyltransferase complex > TINTIN module

Organism: Zea mays
Source: MapMan bin assignment (PLAZA 5.0)

Chromatin organisation > post-translational histone modification > histone acetylation > NuA4 histone acetyltransferase complex > TINTIN module > component EAF7 (1):
LOC100273660

Chromatin organisation > post-translational histone modification > histone acetylation > NuA4 histone acetyltransferase complex > TINTIN module > methylation reader component MRG (1):
- LOC100282973 (uncharacterized LOC100282973)

Identifier: 12.3.1.1.3
Parent bin: Chromatin organisation > post-translational histone modification > histone acetylation > NuA4 histone acetyltransferase complex
Child terms with annotated genes: Chromatin organisation > post-translational histone modification > histone acetylation > NuA4 histone acetyltransferase complex > TINTIN module > component EAF7 (1); Chromatin organisation > post-translational histone modification > histone acetylation > NuA4 histone acetyltransferase complex > TINTIN module > methylation reader component MRG (1)
